Polyketide sugar unit biosynthesis - Leptotrichia trevisanii
KEGG pathway lte00523
Organism: Leptotrichia trevisanii (Prokaryotes > Bacteria > Fusobacteriota > Leptotrichia)
Projected from a reference pathway through KEGG orthologs, so not all of it need apply to this organism.
Only part of this genome's gene assignments is listed here.
Class: Metabolism > Metabolism of terpenoids and polyketides

dTDP-L-Rha biosynthesis, Glc-1P => dTDP-L-Rha (module M00793, complete in this genome):
1. D-Glucose 1-phosphate => dTDP-glucose. dTTP + D-Glucose 1-phosphate <=> Diphosphate + dTDP-glucose (R02328, EC 2.7.7.24). Catalysed by glucose-1-phosphate thymidylyltransferase: rmlA (JMUB4039_0117).
2. dTDP-glucose => dTDP-4-oxo-6-deoxy-D-glucose. dTDP-glucose <=> dTDP-4-oxo-6-deoxy-D-glucose + H2O (R06513, EC 4.2.1.46). Catalysed by dTDP-glucose 4,6-dehydratase: JMUB4039_2345.
3. dTDP-4-oxo-6-deoxy-D-glucose <=> dTDP-4-dehydro-beta-L-rhamnose (R06514, EC 5.1.3.13). Catalysed by dTDP-4-dehydrorhamnose 3,5-epimerase: rfbC (JMUB4039_2346).
4. dTDP-4-dehydro-beta-L-rhamnose => dTDP-L-rhamnose. dTDP-L-rhamnose + NADP+ <=> dTDP-4-dehydro-beta-L-rhamnose + NADPH + H+ (R02777, EC 1.1.1.133). Catalysed by dTDP-4-dehydrorhamnose reductase: JMUB4039_0100.

Modules complete in this genome:
  dTDP-L-Rha biosynthesis, Glc-1P => dTDP-L-Rha (M00793)
